Organism: Zea mays CML277
Source: MaizeGDB_E2P2_CML277 E2P2 pathway table (computationally predicted pathway/genome database)

Steps:
1. adenosine + ATP => H+ + AMP + ADP (EC 2.7.1.20)
   enzyme: adenosine kinase, encoded by Zm00024ab078600, Zm00024ab092710, Zm00024ab188260, Zm00024ab251620

Genes (4): Zm00024ab078600, Zm00024ab092710, Zm00024ab188260, Zm00024ab251620

The pathway described above is: adenine and adenosine salvage VI

Identifier: PWY-6619
Pathway class: Adenine and Adenosine Salvage
Evidence in the reference record: computational

Summary (from the reference record of this pathway):
Adenosine nucleotides can be synthesized de novo. In that route AMP (AMP) is synthesized via inosine-5'-phosphate (IMP) and adenylo-succinate, which is converted to AMP by the action of adenylosuccinate lyase (see adenosine nucleotides de novo biosynthesis). Note that the free base adenine or the ribonucleoside adenosine are not produced via the de novo pathway. Many organisms can also recycle adenosine nucleotides by a combination of degradation and salvage pathways. The degradation pathways are responsible for the conversion of the nucleotides to the nucleoside (adenosine) and free base form (adenine), and further degradation to compounds that can be catabolized to basic building blocks (for example, see adenosine nucleotides degradation II). However, both adenosine and adenine can be salvaged by certain enzymes, and be converted back to nucleotide form. The enzyme adenosine kinase (EC 2.7.1.20) can phosphorylate adenosine directly to the mono-nucleotide AMP. The enzyme has been described in bacteria, yeast, plants and animals [PMID 5092557, 8577746, 11115893, 16511094, 17869216, 19329636]. Other routes from adenosine to AMP involve two steps, and are described in adenine and adenosine salvage I and adenine and adenosine salvage II. Either of these routes enables the organism to salvage the degradation products of adenosine nucleotides, and recycle them back to nucleotide form.
